L-tryptophan biosynthesis in Acinetobacter guerrae

Class: Amino-acid biosynthesis. Proteins placed by automatic annotation (unreviewed entries).

Sub-pathway: L-tryptophan from chorismate
Step 1 of 5: anthranilate synthase (EC 4.1.3.27). Genes: trpE (D7V21_11665, A0A3A8ED61)
  chorismate + L-glutamine = anthranilate + pyruvate + L-glutamate + H(+) [RHEA:21732]
Step 2 of 5: anthranilate phosphoribosyltransferase (EC 2.4.2.18). Genes: trpD (D7V21_05050, A0A3A8EJT1)
  N-(5-phospho-beta-D-ribosyl)anthranilate + diphosphate = 5-phospho-alpha-D-ribose 1-diphosphate + anthranilate [RHEA:11768]
Step 3 of 5: phosphoribosylanthranilate isomerase (EC 5.3.1.24). Genes: trpF (D7V21_06330, A0A3A8EWC7)
  N-(5-phospho-beta-D-ribosyl)anthranilate = 1-(2-carboxyphenylamino)-1-deoxy-D-ribulose 5-phosphate [RHEA:21540]
Step 4 of 5: indole-3-glycerol-phosphate synthase (EC 4.1.1.48). Genes: trpC (D7V21_05045, A0A3A8F1Y7)
  1-(2-carboxyphenylamino)-1-deoxy-D-ribulose 5-phosphate + H(+) = (1S,2R)-1-C-(indol-3-yl)glycerol 3-phosphate + CO2 + H2O [RHEA:23476]
Step 5 of 5: tryptophan synthase (EC 4.2.1.20). Genes: trpA (D7V21_06300, A0A3A8EJN7), trpB (D7V21_06325, A0A3A8F0X7)
  (1S,2R)-1-C-(indol-3-yl)glycerol 3-phosphate + L-serine = D-glyceraldehyde 3-phosphate + L-tryptophan + H2O [RHEA:10532]
